Nucleotides and nucleic acids in Natronincola ferrireducens DSM 18346
Subsystem of EMBL GEMs Natronincola ferrireducens DSM 18346, a genome-scale metabolic model of Natronincola ferrireducens DSM 18346. It holds 8 reactions and 5 genes.
The model file names no subsystems; reactions are grouped by the subsystem or pathway that their identifiers have in BiGG, VMH, KEGG or MetaCyc, so a group may be only a fragment of its pathway.

reaction | equation | compartment | EC | gene rule | PMID
NAD kinase  GTP | GTP + NAD+ => GDP + H+ + NADP+ | cytosol | 2.7.1.23 | WP_090551162.1 | -
NAD kinase  dATP | DATP + NAD+ => DADP + H+ + NADP+ | cytosol | 2.7.1.23 | WP_090551162.1 | -
NAD kinase  dGTP | DGTP + NAD+ => DGDP + H+ + NADP+ | cytosol | 2.7.1.23 | WP_090551162.1 | -
NAD kinase  dCTP | DCTP + NAD+ => DCDP + H+ + NADP+ | cytosol | 2.7.1.23 | WP_090551162.1 | -
NAD kinase  dTTP | DTTP + NAD+ => DTDP + H+ + NADP+ | cytosol | 2.7.1.23 | WP_090551162.1 | -
Phosphoribosylformylglycinamidine synthase | ATP + N2-Formyl-N1-(5-phospho-D-ribosyl)glycinamide + L-Glutamine + H2O => ADP + 2-(Formamido)-N1-(5-phospho-D-ribosyl)acetamidine + L-Glutamate + 2 H+ + Phosphate | cytosol | 6.3.5.3 | WP_090549483.1 and WP_090549486.1 and WP_090549489.1 | -
Phosphoribosylaminoimidazole synthetase | ATP + 2-(Formamido)-N1-(5-phospho-D-ribosyl)acetamidine => ADP + 5-amino-1-(5-phospho-D-ribosyl)imidazole + H+ + Phosphate | cytosol | 6.3.3.1 | WP_090549495.1 | -
Uricase | 2 H2O + O2 + Urate => Allantoin + CO2 + Hydrogen peroxide | cytosol | 1.7.3.3 | - | -